Pathway: Tryptophan metabolism - Castor canadensis (American beaver)
KEGG pathway ccan00380
Organism: Castor canadensis (American beaver) (Eukaryotes > Animals > Mammals > Rodents)
Genes are placed on KEGG's reference pathway by orthology. The organism may not use every step.
Class: Metabolism > Amino acid metabolism

Tryptophan metabolism, tryptophan => kynurenine => 2-aminomuconate (module M00038, complete in this genome)
1) L-Tryptophan => L-Formylkynurenine. L-Tryptophan + Oxygen <=> L-Formylkynurenine (R00678, EC 1.13.11.11, 1.13.11.52). Catalysed by tryptophan 2,3-dioxygenase: Tdo2 (109676101); indoleamine 2,3-dioxygenase: Ido1 (109698340), Ido2 (109698345).
2) L-Formylkynurenine => L-Kynurenine. L-Formylkynurenine + H2O <=> Formate + L-Kynurenine (R01959, EC 3.5.1.9). Catalysed by arylformamidase: Afmid (109683145).
3) L-Kynurenine => 3-Hydroxy-L-kynurenine. L-Kynurenine + Oxygen + NADPH + H+ <=> 3-Hydroxy-L-kynurenine + NADP+ + H2O (R01960, EC 1.14.13.9). Catalysed by kynurenine 3-monooxygenase: Kmo (109693430).
4) 3-Hydroxy-L-kynurenine => 3-Hydroxyanthranilate. 3-Hydroxy-L-kynurenine + H2O <=> 3-Hydroxyanthranilate + L-Alanine (R02668, EC 3.7.1.3). Catalysed by kynureninase: Kynu (109684403).
5) 3-Hydroxyanthranilate => 2-Amino-3-carboxymuconate semialdehyde. 3-Hydroxyanthranilate + Oxygen <=> 2-Amino-3-carboxymuconate semialdehyde (R02665, EC 1.13.11.6). Catalysed by 3-hydroxyanthranilate 3,4-dioxygenase: Haao (109681242).
6) 2-Amino-3-carboxymuconate semialdehyde => 2-Aminomuconate semialdehyde. 2-Amino-3-carboxymuconate semialdehyde <=> 2-Aminomuconate semialdehyde + CO2 (R04323, EC 4.1.1.45). Catalysed by aminocarboxymuconate-semialdehyde decarboxylase: Acmsd (109677111).
7) 2-Aminomuconate semialdehyde => 2-Aminomuconate. 2-Aminomuconate semialdehyde + NAD+ + H2O <=> 2-Aminomuconate + H+ + NADH (R03889, EC 1.2.1.32). Catalysed by aminomuconate-semialdehyde dehydrogenase: Aldh8a1 (109684556).

Melatonin biosynthesis, animals, tryptophan => serotonin => melatonin (module M00037, partly present)
1) L-Tryptophan => 5-Hydroxy-L-tryptophan. Tetrahydrobiopterin + L-Tryptophan + Oxygen <=> 5-Hydroxy-L-tryptophan + Dihydrobiopterin + H2O (R01814, EC 1.14.16.4). Catalysed by tryptophan 5-monooxygenase: Tph1 (109679995).
2) 5-Hydroxy-L-tryptophan => Serotonin. 5-Hydroxy-L-tryptophan <=> Serotonin + CO2 (R02701, EC 4.1.1.28). Catalysed by aromatic-L-amino-acid/L-tryptophan decarboxylase: Ddc (109689534).
3) Serotonin => N-Acetylserotonin. Acetyl-CoA + Serotonin <=> CoA + N-Acetylserotonin (R02911, EC 2.3.1.87). Catalysed by arylalkylamine N-acetyltransferase: Aanat (109685598).
4) N-Acetylserotonin => Melatonin. Reaction R03130. No gene is listed for this step.

Further reactions
  L-Tryptophan => Tryptamine. L-Tryptophan <=> Tryptamine + CO2 (R00685, EC 4.1.1.105, 4.1.1.28). Catalysed by aromatic-L-amino-acid/L-tryptophan decarboxylase: Ddc.
  3-Hydroxyanthranilate => Cinnavalininate. 2 3-Hydroxyanthranilate + 4 Oxygen <=> Cinnavalininate + 2 Superoxide + 2 Hydrogen peroxide + 2 H+ (R02670, EC 1.11.1.6). Catalysed by catalase: Cat (109698513).
  Indole-3-acetaldehyde => Indole-3-acetate. Indole-3-acetaldehyde + NAD+ + H2O <=> Indole-3-acetate + NADH + H+ (R02678, EC 1.2.1.3). Catalysed by aldehyde dehydrogenase (NAD+): Aldh1b1 (109682574), Aldh16a1 (109683894), Aldh3a2 (109688191), Aldh2 (109695403); aldehyde dehydrogenase family 9 member A1: Aldh9a1 (109693621); aldehyde dehydrogenase family 7 member A1: Aldh7a1 (109699996).
  L-Tryptophan => Indolepyruvate. L-Tryptophan + H2O + Oxygen <=> Indolepyruvate + Ammonia + Hydrogen peroxide (R00677, EC 1.4.3.2). Catalysed by L-amino-acid oxidase: 109678621, Il4i1 (109683916), 109685329.
  L-Formylkynurenine => Formylanthranilate. L-Formylkynurenine + H2O <=> Formylanthranilate + L-Alanine (R03936, EC 3.7.1.3). Catalysed by kynureninase: Kynu.
  Formylanthranilate => Anthranilate. Formylanthranilate + H2O <=> Formate + Anthranilate (R00988, EC 3.5.1.9). Catalysed by arylformamidase: Afmid.
  L-Kynurenine => Anthranilate. L-Kynurenine + H2O <=> Anthranilate + L-Alanine (R00987, EC 3.7.1.3). Catalysed by kynureninase: Kynu.
  L-Kynurenine => 4-(2-Aminophenyl)-2,4-dioxobutanoate. L-Kynurenine + 2-Oxoglutarate <=> 4-(2-Aminophenyl)-2,4-dioxobutanoate + L-Glutamate (R01956, EC 2.6.1.7). Catalysed by kynurenine---oxoglutarate transaminase / cysteine-S-conjugate beta-lyase / glutamine---phenylpyruvate transaminase: Kyat3 (109682136), Kyat1 (109697703); kynurenine/2-aminoadipate aminotransferase: Aadat (109677660).
  3-Hydroxy-L-kynurenine => 4-(2-Amino-3-hydroxyphenyl)-2,4-dioxobutanoate. 3-Hydroxy-L-kynurenine + 2-Oxoglutarate <=> 4-(2-Amino-3-hydroxyphenyl)-2,4-dioxobutanoate + L-Glutamate (R04171, EC 2.6.1.7). Catalysed by kynurenine---oxoglutarate transaminase / cysteine-S-conjugate beta-lyase / glutamine---phenylpyruvate transaminase: Kyat3, Kyat1; kynurenine/2-aminoadipate aminotransferase: Aadat.
  3-Hydroxykynurenamine => 4,8-Dihydroxyquinoline. 3-Hydroxykynurenamine + Oxygen <=> 4,8-Dihydroxyquinoline + Ammonia + Hydrogen peroxide (R04907, EC 1.4.3.4). Catalysed by monoamine oxidase: Maoa (109687356), Maob (109687359).
  2-Oxoadipate => Glutaryl-CoA. 2-Oxoadipate + CoA + NAD+ <=> Glutaryl-CoA + CO2 + NADH + H+ (R01933, EC 1.2.1.-). Catalysed by dihydrolipoyl dehydrogenase: Dld (109690110); 2-oxoglutarate dehydrogenase E2 component (dihydrolipoamide succinyltransferase): Dlst (109693995); 2-oxoadipate dehydrogenase E1 component: Dhtkd1 (109682443).
  Glutaryl-CoA => Crotonoyl-CoA. Glutaryl-CoA + Electron-transferring flavoprotein <=> Crotonoyl-CoA + Reduced electron-transferring flavoprotein + CO2 (R02488, EC 1.3.8.6). Catalysed by glutaryl-CoA dehydrogenase: Gcdh (109681281).
  Crotonoyl-CoA => (S)-3-Hydroxybutanoyl-CoA. (S)-3-Hydroxybutanoyl-CoA <=> Crotonoyl-CoA + H2O (R03026, EC 4.2.1.17). Catalysed by enoyl-CoA hydratase: Echs1 (109698398); enoyl-CoA hydratase / 3-hydroxyacyl-CoA dehydrogenase / 3,2-trans-enoyl-CoA isomerase: 109695163; enoyl-CoA hydratase / long-chain 3-hydroxyacyl-CoA dehydrogenase: Hadha (109685831).
  (S)-3-Hydroxybutanoyl-CoA => Acetoacetyl-CoA. (S)-3-Hydroxybutanoyl-CoA + NAD+ <=> Acetoacetyl-CoA + NADH + H+ (R01975, EC 1.1.1.35). Catalysed by 3-hydroxyacyl-CoA dehydrogenase: Hadh (109684305); enoyl-CoA hydratase / 3-hydroxyacyl-CoA dehydrogenase / 3,2-trans-enoyl-CoA isomerase: 109695163.
  Acetoacetyl-CoA => Acetyl-CoA. 2 Acetyl-CoA <=> CoA + Acetoacetyl-CoA (R00238, EC 2.3.1.9). Catalysed by acetyl-CoA C-acetyltransferase: Acat2 (109682995), Acat1 (109691015).
  5-Hydroxy-L-tryptophan => 5-Hydroxy-N-formylkynurenine. 5-Hydroxy-L-tryptophan + Oxygen <=> 5-Hydroxy-N-formylkynurenine (R02702, EC 1.13.11.52). Catalysed by indoleamine 2,3-dioxygenase: Ido1, Ido2.
  5-Hydroxy-N-formylkynurenine => 5-Hydroxykynurenine. 5-Hydroxy-N-formylkynurenine + H2O <=> 5-Hydroxykynurenine + Formate (R04911, EC 3.5.1.9). Catalysed by arylformamidase: Afmid.
  5-Hydroxykynurenine => 5-Hydroxykynurenamine. 5-Hydroxykynurenamine + CO2 <=> 5-Hydroxykynurenine (R04909, EC 4.1.1.28). Catalysed by aromatic-L-amino-acid/L-tryptophan decarboxylase: Ddc.
  5-Hydroxykynurenamine => 4,6-Dihydroxyquinoline. 5-Hydroxykynurenamine + H2O + Oxygen <=> 4,6-Dihydroxyquinoline + Ammonia + Hydrogen peroxide + H2O (R04908, EC 1.4.3.4). Catalysed by monoamine oxidase: Maoa, Maob.
  Serotonin => 5-Hydroxyindoleacetaldehyde. Serotonin + H2O + Oxygen <=> 5-Hydroxyindoleacetaldehyde + Ammonia + Hydrogen peroxide (R02908, EC 1.4.3.4). Catalysed by monoamine oxidase: Maoa, Maob.
  5-Hydroxyindoleacetaldehyde => 5-Hydroxyindoleacetate. 5-Hydroxyindoleacetaldehyde + NAD+ + H2O <=> 5-Hydroxyindoleacetate + H+ + NADH (R04903, EC 1.2.1.3). Catalysed by aldehyde dehydrogenase (NAD+): Aldh1b1, Aldh16a1, Aldh3a2, Aldh2; aldehyde dehydrogenase family 9 member A1: Aldh9a1; aldehyde dehydrogenase family 7 member A1: Aldh7a1.
  5-Hydroxyindoleacetaldehyde => 5-Hydroxyindoleacetate. 5-Hydroxyindoleacetaldehyde + Oxygen + H2O <=> 5-Hydroxyindoleacetate + Hydrogen peroxide (R04904, EC 1.2.3.1). Catalysed by aldehyde oxidase: 109680764, 109688486, Aox1 (109692416).
  Serotonin => Formyl-5-hydroxykynurenamine. Serotonin + Oxygen <=> Formyl-5-hydroxykynurenamine (R02909, EC 1.13.11.52). Catalysed by indoleamine 2,3-dioxygenase: Ido1, Ido2.
  Melatonin => Formyl-N-acetyl-5-methoxykynurenamine. Melatonin + Oxygen <=> Formyl-N-acetyl-5-methoxykynurenamine (R03628, EC 1.13.11.52). Catalysed by indoleamine 2,3-dioxygenase: Ido1, Ido2.
  Melatonin => 6-Hydroxymelatonin. Melatonin + [Reduced NADPH---hemoprotein reductase] + Oxygen <=> 6-Hydroxymelatonin + [Oxidized NADPH---hemoprotein reductase] + H2O (R03629, EC 1.14.14.1). Catalysed by cytochrome P450 family 1 subfamily A1: Cyp1a1 (109701505); cytochrome P450 family 1 subfamily A2: Cyp1a2 (109695949); cytochrome P450 family 1 subfamily B1: Cyp1b1 (109685237).
  Tryptamine => Indole-3-acetaldehyde. Tryptamine + H2O + Oxygen <=> Indole-3-acetaldehyde + Ammonia + Hydrogen peroxide (R02173, EC 1.4.3.22, 1.4.3.4). Catalysed by monoamine oxidase: Maoa, Maob; diamine oxidase: Aoc1 (109694449).

Modules complete in this genome
  Tryptophan metabolism, tryptophan => kynurenine => 2-aminomuconate (M00038)
  NAD biosynthesis, tryptophan => quinolinate => NAD (M00912)
